Pathway: Starch and sucrose metabolism - Pantoea anthophila
KEGG pathway pano00500
Organism: Pantoea anthophila (Prokaryotes > Bacteria > Enterobacteria > Pantoea)
Derived from the reference map by orthology, which does not show that the pathway is active here.
Only part of this genome's gene assignments is listed here.
Class: Metabolism > Carbohydrate metabolism

[Trehalose biosynthesis, D-glucose-1P => trehalose (module M00565, complete in this genome)]
(1) D-Glucose 1-phosphate => ADP-glucose. ATP + D-Glucose 1-phosphate <=> Diphosphate + ADP-glucose (R00948, EC 2.7.7.27). Catalysed by glucose-1-phosphate adenylyltransferase: glgC (OJ965_04205).
(2) ADP-glucose => Amylose. ADP-glucose + Amylose <=> ADP + Amylose (R02421, EC 2.4.1.21). Catalysed by starch synthase: glgA (OJ965_04210).
(3) Amylose <=> Starch (R02110, EC 2.4.1.18). Catalysed by 1,4-alpha-glucan branching enzyme: glgB (OJ965_04195).
(4) Starch => Maltodextrin. Starch + n H2O <=> (n+1) Maltodextrin (R11261, EC 3.2.1.68). Catalysed by isoamylase: glgX (OJ965_12475).
(5) Maltodextrin <=> 1-alpha-D-[(1->4)-alpha-D-Glucosyl](n-1)-alpha-D-glucopyranoside (R01824, EC 5.4.99.15). Catalysed by (1->4)-alpha-D-glucan 1-alpha-D-glucosylmutase: treY (OJ965_12470).
(6) 1-alpha-D-[(1->4)-alpha-D-Glucosyl](n-1)-alpha-D-glucopyranoside => alpha,alpha-Trehalose. 1-alpha-D-[(1->4)-alpha-D-Glucosyl](n-1)-alpha-D-glucopyranoside + H2O <=> alpha,alpha-Trehalose + Maltodextrin (R11256, EC 3.2.1.141). Catalysed by maltooligosyltrehalose trehalohydrolase: treZ (OJ965_12465).

[Glycogen degradation, glycogen => glucose-6P (module M00855, complete in this genome)]
(1) Starch => D-Glucose 1-phosphate. Starch + Orthophosphate <=> Amylose + D-Glucose 1-phosphate (R02111, EC 2.4.1.1). Catalysed by glycogen phosphorylase: malP (OJ965_01755), glgP (OJ965_04215), malP (OJ965_04285); 4-alpha-glucanotransferase: malQ (OJ965_01760), malQ (OJ965_04290); glycogen debranching enzyme: glgX (OJ965_04200).
(2) D-Glucose 1-phosphate <=> D-Glucose 6-phosphate (R08639, EC 5.4.2.2). Catalysed by phosphoglucomutase: pgm (OJ965_15700).

[Further reactions]
- D-Glucose 1-phosphate => UDP-glucose. UTP + D-Glucose 1-phosphate <=> Diphosphate + UDP-glucose (R00289, EC 2.7.7.9). Catalysed by UTP--glucose-1-phosphate uridylyltransferase: galF (OJ965_09080), galU (OJ965_10905).
- D-Glucose => D-Glucose 6-phosphate. ATP + D-Glucose <=> ADP + D-Glucose 6-phosphate (R00299, EC 2.7.1.2). Catalysed by glucokinase: glk (OJ965_07860).
- alpha,alpha-Trehalose => D-Glucose. alpha,alpha-Trehalose + H2O <=> 2 D-Glucose (R00010, EC 3.2.1.28). Catalysed by alpha,alpha-trehalase: treF (OJ965_05940), treA (OJ965_13590).
- D-Glucose 6-phosphate <=> D-Fructose 6-phosphate (R00771, EC 5.3.1.9). Catalysed by glucose-6-phosphate isomerase: pgi (OJ965_19640).
- UDP-glucose + D-Glucose 6-phosphate => alpha,alpha'-Trehalose 6-phosphate. UDP-glucose + alpha-D-Glucose 6-phosphate <=> UDP + alpha,alpha'-Trehalose 6-phosphate (R02737, EC 2.4.1.15). Catalysed by trehalose 6-phosphate synthase: OJ965_00465, otsA (OJ965_10165).
- alpha,alpha'-Trehalose 6-phosphate => alpha,alpha-Trehalose. alpha,alpha'-Trehalose 6-phosphate + H2O <=> alpha,alpha-Trehalose + Orthophosphate (R02778, EC 3.1.3.12). Catalysed by trehalose 6-phosphate phosphatase: otsB (OJ965_10160).
- alpha,alpha-Trehalose => alpha,alpha'-Trehalose 6-phosphate. alpha,alpha-Trehalose + Protein N(pi)-phospho-L-histidine <=> alpha,alpha'-Trehalose 6-phosphate + Protein histidine (R02780, EC 2.7.1.201). Catalysed by sugar PTS system EIIA component: crr (OJ965_07730).
- Cellobiose => D-Glucose. Cellobiose + H2O <=> 2 D-Glucose (R00306, EC 3.2.1.21). Catalysed by beta-glucosidase: bglX (OJ965_15250).
- 6-Phospho-beta-D-glucosyl-(1,4)-D-glucose => D-Glucose 6-phosphate + D-Glucose. 6-Phospho-beta-D-glucosyl-(1,4)-D-glucose + H2O <=> D-Glucose + D-Glucose 6-phosphate (R00839, EC 3.2.1.86). Catalysed by 6-phospho-beta-glucosidase: OJ965_00680, ascB (OJ965_01270), OJ965_06240.
- Cellodextrin => Cellobiose + D-Glucose. Cellodextrin + (n-2) H2O <=> (n-2) D-Glucose + Cellobiose (R02887, EC 3.2.1.21). Catalysed by beta-glucosidase: bglX.
- Starch <=> Dextrin + Maltose (R02112, EC 3.2.1.1). Catalysed by alpha-amylase: amyA (OJ965_10035).
- Maltose => D-Glucose. Maltose + H2O <=> 2 D-Glucose (R00028, EC 3.2.1.20). Catalysed by alpha-glucosidase: OJ965_05835.
- Maltose => Maltose 6'-phosphate. Protein N(pi)-phospho-L-histidine + Maltose <=> Protein histidine + Maltose 6'-phosphate (R04111, EC 2.7.1.208). Catalysed by sugar PTS system EIIA component: crr; maltose/glucose PTS system EIICB component: OJ965_11195.
- Maltose => D-Glucose + Amylose. Amylose + n D-Glucose <=> n Maltose (R05196, EC 2.4.1.25). Catalysed by 4-alpha-glucanotransferase: malQ.
- Maltodextrin => Maltose. Maltodextrin + H2O <=> Maltose (R11262, EC 3.2.1.1). Catalysed by alpha-amylase: amyA.
- Sucrose => D-Glucose + D-Fructose. Sucrose + H2O <=> D-Fructose + D-Glucose (R00801, EC 3.2.1.20, 3.2.1.26). Catalysed by alpha-glucosidase: OJ965_05835; beta-fructofuranosidase: OJ965_21085.
- D-Fructose => D-Fructose 6-phosphate. ATP + D-Fructose <=> ADP + D-Fructose 6-phosphate (R00760, EC 2.7.1.4). Catalysed by fructokinase: mak (OJ965_16680), OJ965_21100.
- Sucrose => Sucrose 6-phosphate. Sucrose + Protein N(pi)-phospho-L-histidine <=> Sucrose 6-phosphate + Protein histidine (R00811, EC 2.7.1.211). Catalysed by sucrose PTS system EIIBCA or EIIBC component: OJ965_21090.
- Sucrose 6-phosphate => D-Fructose + D-Glucose 6-phosphate. Sucrose 6-phosphate + H2O <=> D-Fructose + D-Glucose 6-phosphate (R03921, EC 3.2.1.26). Catalysed by beta-fructofuranosidase: OJ965_21085.
- UDP-glucose => Cellulose. UDP-glucose + Cellulose <=> UDP + Cellulose (R02889, EC 2.4.1.12). Catalysed by cellulose synthase (UDP-forming): bcsA (OJ965_20290), bcsA (OJ965_20340).
- beta-D-Glucoside => D-Glucose. beta-D-Glucoside + H2O <=> D-Glucose + ROH (R03527, EC 3.2.1.21). Catalysed by beta-glucosidase: bglX.

[Modules complete in this genome]
- Trehalose biosynthesis, D-glucose-1P => trehalose (M00565)
- Glycogen degradation, glycogen => glucose-6P (M00855)
- Glycogen biosynthesis, glucose-1P => glycogen/starch (M00854)
